Glycerolipid metabolism - Thermodesulfobacterium geofontis
KEGG pathway top00561
Organism: Thermodesulfobacterium geofontis (Prokaryotes > Bacteria > Thermodesulfobacteriota > Thermodesulfobacterium)
Derived from the reference map by orthology, which does not show that the pathway is active here.
Class: Metabolism > Lipid metabolism

Reactions:
* 1-Acyl-sn-glycerol 3-phosphate => Phosphatidate. Phosphatidate + CoA <=> 1-Acyl-sn-glycerol 3-phosphate + Acyl-CoA (R02241, EC 2.3.1.51). Catalysed by 1-acyl-sn-glycerol-3-phosphate acyltransferase: TOPB45_0373.
* Acyl phosphate + sn-Glycerol 3-phosphate => 1-Acyl-sn-glycerol 3-phosphate. Acyl phosphate + sn-Glycerol 3-phosphate <=> 1-Acyl-sn-glycerol 3-phosphate + Orthophosphate (R12241, EC 2.3.1.275). Catalysed by acyl phosphate:glycerol-3-phosphate acyltransferase: TOPB45_1360.
* Acyl-[acyl-carrier protein] => Acyl phosphate. Acyl-[acyl-carrier protein] + Orthophosphate <=> Acyl phosphate + Acyl-carrier protein (R12240, EC 2.3.1.274). Catalysed by phosphate acyltransferase: TOPB45_0084.
